A KEGG organism pathway
Organism: Streptococcus parauberis (Prokaryotes > Bacteria > Bacilli > Streptococcus)
Derived from the reference map by orthology, which does not show that the pathway is active here.

Reaction sequence 1
Step 1: UDP => dUDP. dUDP + Thioredoxin disulfide + H2O <=> Thioredoxin + UDP (R02018, EC 1.17.4.1). Catalysed by ribonucleoside-diphosphate reductase alpha chain: STP_1057, STP_1058; ribonucleoside-diphosphate reductase beta chain: STP_1059.
Step 2: dUDP <=> dUTP. ATP + dUDP <=> ADP + dUTP (R02331, EC 2.7.4.6). Catalysed by nucleoside-diphosphate kinase: ndk (STP_0940).
Step 3: dUTP => dUMP. dUTP + H2O <=> dUMP + Diphosphate (R02100, EC 3.6.1.23). Catalysed by dUTP diphosphatase: dut (STP_1703).
Step 4: dUMP => dTMP. dUMP + 5,10-Methylenetetrahydrofolate <=> Dihydrofolate + dTMP (R02101, EC 2.1.1.45). Catalysed by thymidylate synthase: thyA (STP_0606).
Step 5: dTMP => dTDP. ATP + dTMP <=> ADP + dTDP (R02094, EC 2.7.4.9). Catalysed by dTMP kinase: tmk (STP_1321).
Step 6: dTDP <=> dTTP. ATP + dTDP <=> ADP + dTTP (R02093, EC 2.7.4.6). Catalysed by nucleoside-diphosphate kinase: ndk.

Reaction sequence 2
Step 1: UMP <=> UDP. ATP + UMP <=> ADP + UDP (R00158, EC 2.7.4.22). Catalysed by uridylate kinase: pyrH (STP_0304).
Step 2: UDP <=> UTP. ATP + UDP <=> ADP + UTP (R00156, EC 2.7.4.6). Catalysed by nucleoside-diphosphate kinase: ndk.
Step 3: UTP => CTP. ATP + UTP + Ammonia <=> ADP + Orthophosphate + CTP (R00571, EC 6.3.4.2). Catalysed by CTP synthase: STP_1431. Alternatively: ATP + UTP + L-Glutamine + H2O <=> ADP + Orthophosphate + CTP + L-Glutamate (R00573, EC 6.3.4.2). Catalysed by CTP synthase: STP_1431.
Step 4: CTP <=> CDP. ATP + CDP <=> ADP + CTP (R00570, EC 2.7.4.6). Catalysed by nucleoside-diphosphate kinase: ndk.

Reaction sequence 3
Step 1: ADP => dADP. dADP + Thioredoxin disulfide + H2O <=> Thioredoxin + ADP (R02017, EC 1.17.4.1). Catalysed by ribonucleoside-diphosphate reductase alpha chain: STP_1057, STP_1058; ribonucleoside-diphosphate reductase beta chain: STP_1059.
Step 2: dADP => dATP. ATP + dADP <=> ADP + dATP (R01137, EC 2.7.4.6). Catalysed by nucleoside-diphosphate kinase: ndk.
Step 3: New starting compound: GDP => dGDP. dGDP + Thioredoxin disulfide + H2O <=> GDP + Thioredoxin (R02019, EC 1.17.4.1). Catalysed by ribonucleoside-diphosphate reductase alpha chain: STP_1057, STP_1058; ribonucleoside-diphosphate reductase beta chain: STP_1059.
Step 4: dGDP => dGTP. ATP + dGDP <=> ADP + dGTP (R01857, EC 2.7.4.6). Catalysed by nucleoside-diphosphate kinase: ndk.
Step 5: New starting compound: CDP => dCDP. dCDP + Thioredoxin disulfide + H2O <=> Thioredoxin + CDP (R02024, EC 1.17.4.1). Catalysed by ribonucleoside-diphosphate reductase alpha chain: STP_1057, STP_1058; ribonucleoside-diphosphate reductase beta chain: STP_1059.
Step 6: dCDP <=> dCTP. ATP + dCDP <=> ADP + dCTP (R02326, EC 2.7.4.6). Catalysed by nucleoside-diphosphate kinase: ndk.
Step 7: New starting compound: UDP => dUDP. Reaction R02018 (STP_1057, STP_1058, STP_1059), as in step 1 of reaction sequence 1.
Step 8: dUDP <=> dUTP. Reaction R02331 (ndk), as in step 2 of reaction sequence 1.

Reaction sequence 4
Step 1: L-Glutamine => Carbamoyl phosphate. 2 ATP + L-Glutamine + HCO3- + H2O <=> 2 ADP + Orthophosphate + L-Glutamate + Carbamoyl phosphate (R00575, EC 6.3.5.5). Catalysed by carbamoyl-phosphate synthase large subunit: carB (STP_0565); carbamoyl-phosphate synthase small subunit: carA (STP_0564).
Step 2: Carbamoyl phosphate => N-Carbamoyl-L-aspartate. Carbamoyl phosphate + L-Aspartate <=> Orthophosphate + N-Carbamoyl-L-aspartate (R01397, EC 2.1.3.2). Catalysed by aspartate carbamoyltransferase catalytic subunit: pyrB (STP_0563).
Step 3: N-Carbamoyl-L-aspartate <=> (S)-Dihydroorotate. (S)-Dihydroorotate + H2O <=> N-Carbamoyl-L-aspartate (R01993, EC 3.5.2.3). Catalysed by dihydroorotase: pyrC (STP_0882).
Step 4: (S)-Dihydroorotate <=> Orotate. (S)-Dihydroorotate + Fumarate <=> Orotate + Succinate (R01867, EC 1.3.98.1). Catalysed by dihydroorotate dehydrogenase (fumarate): STP_1098.
Step 5: Orotate + 5-Phospho-alpha-D-ribose 1-diphosphate <=> Orotidine 5'-phosphate. Orotidine 5'-phosphate + Diphosphate <=> Orotate + 5-Phospho-alpha-D-ribose 1-diphosphate (R01870, EC 2.4.2.10). Catalysed by orotate phosphoribosyltransferase: pyrE (STP_0890).
Step 6: Orotidine 5'-phosphate => UMP. Orotidine 5'-phosphate <=> UMP + CO2 (R00965, EC 4.1.1.23). Catalysed by orotidine-5'-phosphate decarboxylase: pyrF (STP_0891).

Further reactions
Uracil => UMP. UMP + Diphosphate <=> Uracil + 5-Phospho-alpha-D-ribose 1-diphosphate (R00966, EC 2.4.2.9). Catalysed by uracil phosphoribosyltransferase: upp (STP_1330); pyrimidine operon attenuation protein / uracil phosphoribosyltransferase: pyrR (STP_0561).
UMP => Uridine. UMP + H2O <=> Uridine + Orthophosphate (R00963, EC 3.1.3.-). Catalysed by pyrimidine 5'-nucleotidase: STP_0921.
Uridine => UMP. ATP + Uridine <=> ADP + UMP (R00964, EC 2.7.1.48). Catalysed by uridine kinase: udk (STP_1050).
Uridine => UMP. UTP + Uridine <=> UDP + UMP (R00967). Catalysed by uridine kinase: udk.
Uridine => UMP. GTP + Uridine <=> GDP + UMP (R00968, EC 2.7.1.48). Catalysed by uridine kinase: udk.
Uridine => UMP. ITP + Uridine <=> IDP + UMP (R00970). Catalysed by uridine kinase: udk.
Uridine <=> Uracil. Uridine + Orthophosphate <=> Uracil + alpha-D-Ribose 1-phosphate (R01876, EC 2.4.2.2). Catalysed by pyrimidine-nucleoside phosphorylase: STP_0789.
Uridine => UMP. dGTP + Uridine <=> dGDP + UMP (R01880). Catalysed by uridine kinase: udk.
Uridine => UMP. dTTP + Uridine <=> dTDP + UMP (R02097). Catalysed by uridine kinase: udk.
Uridine => UMP. dCTP + Uridine <=> dCDP + UMP (R02327). Catalysed by uridine kinase: udk.
Uridine => UMP. dUTP + Uridine <=> dUDP + UMP (R02332). Catalysed by uridine kinase: udk.
dUMP => dUDP. ATP + dUMP <=> ADP + dUDP (R02098, EC 2.7.4.9). Catalysed by dTMP kinase: tmk.
dUMP => Deoxyuridine. dUMP + H2O <=> Deoxyuridine + Orthophosphate (R02102, EC 3.1.3.-). Catalysed by pyrimidine 5'-nucleotidase: STP_0921.
Deoxyuridine => dUMP. ATP + Deoxyuridine <=> ADP + dUMP (R02099, EC 2.7.1.21). Catalysed by thymidine kinase: tdk (STP_0681).
Deoxyuridine <=> Uracil. Deoxyuridine + Orthophosphate <=> Uracil + 2-Deoxy-D-ribose 1-phosphate (R02484, EC 2.4.2.2). Catalysed by pyrimidine-nucleoside phosphorylase: STP_0789.
dTMP => Thymidine. dTMP + H2O <=> Thymidine + Orthophosphate (R01569, EC 3.1.3.-). Catalysed by pyrimidine 5'-nucleotidase: STP_0921.
Thymidine => dTMP. ATP + Thymidine <=> ADP + dTMP (R01567, EC 2.7.1.21). Catalysed by thymidine kinase: tdk.
Thymidine <=> Thymine + 2-Deoxy-D-ribose 1-phosphate. Thymidine + Orthophosphate <=> Thymine + 2-Deoxy-D-ribose 1-phosphate (R01570, EC 2.4.2.2). Catalysed by pyrimidine-nucleoside phosphorylase: STP_0789.
UTP => dUTP. UTP + Formate <=> dUTP + CO2 + H2O (R11635, EC 1.1.98.6). Catalysed by ribonucleoside-triphosphate reductase (formate): nrdD (STP_1786).
Cytosine <=> Cytidine. Cytidine + Orthophosphate <=> Cytosine + alpha-D-Ribose 1-phosphate (R02296, EC 2.4.2.2). Catalysed by pyrimidine-nucleoside phosphorylase: STP_0789.
Cytidine => CMP. ATP + Cytidine <=> ADP + CMP (R00513, EC 2.7.1.48). Catalysed by uridine kinase: udk.
CMP => Cytidine. CMP + H2O <=> Cytidine + Orthophosphate (R00511, EC 3.1.3.-). Catalysed by pyrimidine 5'-nucleotidase: STP_0921.
Cytidine => CMP. UTP + Cytidine <=> UDP + CMP (R00516). Catalysed by uridine kinase: udk.
CMP <=> CDP. ATP + CMP <=> ADP + CDP (R00512, EC 2.7.4.25). Catalysed by CMP/dCMP kinase: cmk (STP_0540).
dCMP => dUMP. dCMP + H2O <=> dUMP + Ammonia (R01663, EC 3.5.4.12). Catalysed by dCMP deaminase: STP_0154.
dCMP => Deoxycytidine. dCMP + H2O <=> Deoxycytidine + Orthophosphate (R01664, EC 3.1.3.-). Catalysed by pyrimidine 5'-nucleotidase: STP_0921.
dCMP <=> dCDP. ATP + dCMP <=> ADP + dCDP (R01665, EC 2.7.4.25). Catalysed by CMP/dCMP kinase: cmk.
2'-Deoxy-5-hydroxymethylcytidine-5'-diphosphate => 2'-Deoxy-5-hydroxymethylcytidine-5'-triphosphate. 2'-Deoxy-5-hydroxymethylcytidine-5'-diphosphate + ATP <=> 2'-Deoxy-5-hydroxymethylcytidine-5'-triphosphate + ADP (R00139, EC 2.7.4.6). Catalysed by nucleoside-diphosphate kinase: ndk.
Deoxycytidine => Deoxyuridine. Deoxycytidine + H2O <=> Deoxyuridine + Ammonia (R02485, EC 3.5.4.5). Catalysed by cytidine deaminase: cdd (STP_0787).
Cytidine => CMP. GTP + Cytidine <=> GDP + CMP (R00517, EC 2.7.1.48). Catalysed by uridine kinase: udk.
Cytidine => CMP. dATP + Cytidine <=> dADP + CMP (R01548). Catalysed by uridine kinase: udk.
Cytidine => Uridine. Cytidine + H2O <=> Uridine + Ammonia (R01878, EC 3.5.4.5). Catalysed by cytidine deaminase: cdd.
Cytidine => CMP. dGTP + Cytidine <=> dGDP + CMP (R02091). Catalysed by uridine kinase: udk.
Cytidine => CMP. dCTP + Cytidine <=> dCDP + CMP (R02371). Catalysed by uridine kinase: udk.
Cytidine => CMP. dUTP + Cytidine <=> dUDP + CMP (R02372). Catalysed by uridine kinase: udk.
CTP => dCTP. CTP + Formate <=> dCTP + CO2 + H2O (R11636, EC 1.1.98.6). Catalysed by ribonucleoside-triphosphate reductase (formate): nrdD.

The pathway described above: Pyrimidine metabolism - Streptococcus parauberis
KEGG pathway stk00240
Class: Metabolism > Nucleotide metabolism

Modules complete in this genome
Pyrimidine ribonucleotide biosynthesis, UMP => UDP/UTP,CDP/CTP (M00052)
Deoxyribonucleotide biosynthesis, ADP/GDP/CDP/UDP => dATP/dGTP/dCTP/dUTP (M00053)
Pyrimidine deoxyribonucleotide biosynthesis, UDP => dTTP (M00938)
